One subsystem of EMBL GEMs Nocardia inohanensis NBRC 100128, a genome-scale metabolic model of Nocardia inohanensis NBRC 100128: 3 reactions and 5 genes.
The model file names no subsystems; reactions are grouped by the subsystem or pathway that their identifiers have in BiGG, VMH, KEGG or MetaCyc, so a group may be only a fragment of its pathway.

1. Glycolate oxidase, EC 1.1.3.15
   Glycolate + O2 => Glyoxylate + Hydrogen peroxide  (cytosol)
   Genes: WP_067818644.1 or WP_067826236.1

2. Glyoxylate oxidase
   Glyoxylate + H2O + NAD+ => 2 H+ + NADH + Oxalate  (cytosol)
   Genes: WP_067821306.1 or WP_067825269.1

3. Glycine oxidase, EC 1.4.3.19, 1.4.3.3
   Glycine + H2O + O2 => Glyoxylate + Hydrogen peroxide + Ammonium  (cytosol)
   Genes: WP_067825871.1

Genes: WP_067821306.1, WP_067825269.1, WP_067818644.1, WP_067826236.1, WP_067825871.1

Subsystem: Glyoxylate and dicarboxylate metabolism